# Nutrient uptake > phosphorus assimilation

Organism: Amborella trichopoda
Source: MapMan bin assignment (PLAZA 5.0)

Nutrient uptake > phosphorus assimilation > phosphate signalling (7):
ATR0751G189, ATR0037G013, ATR0317G068, ATR0796G184, ATR1145G045, ATR0317G073, ATR1120G182

Nutrient uptake > phosphorus assimilation > phosphate uptake (13):
ATR0736G156, ATR1093G008, ATR0579G172, ATR0680G001, ATR0693G171, ATR0564G015, ATR1127G013, ATR0564G535, ATR0680G006, ATR0680G373, ATR0665G575, ATR0598G309, ATR0680G007

Nutrient uptake > phosphorus assimilation > phosphate homeostasis (4):
ATR0589G010, ATR1127G192, ATR0796G017, ATR0661G563

Identifier: 25.3
Parent bin: Nutrient uptake
Child terms with annotated genes: Nutrient uptake > phosphorus assimilation > phosphate signalling (7); Nutrient uptake > phosphorus assimilation > phosphate uptake (13); Nutrient uptake > phosphorus assimilation > phosphate homeostasis (4)
